EMBL GEMs Alicyclobacillus pomorum DSM 14955: Aromatic Compounds Degradation, B Ketoadipate pathway
Organism: Alicyclobacillus pomorum DSM 14955
4 reactions and 4 genes.
The model file names no subsystems; reactions are grouped by the subsystem or pathway that their identifiers have in BiGG, VMH, KEGG or MetaCyc, so a group may be only a fragment of its pathway.

reaction | equation | compartment | EC | gene rule | PMID
3-oxoadipate enol-lactone hydrolase | H2O + 5-Oxo-4,5-dihydrofuran-2-acetate -> H+ + 3-Oxoadipate | cytosol | 3.1.1.24 | WP_051375522.1 or WP_084453840.1 | -
Vanillateoxygen oxidoreductase  demethylating | H+ + NADH + O2 + Vanillate -> Formaldehyde + H2O + NAD+ + 3,4-Dihydroxybenzoate | cytosol | 1.14.13.82 | WP_084453633.1 and WP_084453832.1 | -
Protocatechuate 3 4 dioxygenase | O2 + 3,4-Dihydroxybenzoate -> 2 H+ + Cis,cis-Butadiene-1,2,4-tricarboxylate | cytosol | 1.13.11.3 | - | -
MUCCY kt | H+ + Cis,cis-Butadiene-1,2,4-tricarboxylate -> 4-Carboxymuconolactone | cytosol | 5.5.1.2 | - | -